CDP-diacylglycerol biosynthesis in Monoraphidium neglectum

Class: Phospholipid metabolism. Proteins placed by automatic annotation (unreviewed entries).

Sub-pathway: CDP-diacylglycerol from sn-glycerol 3-phosphate
Step 1 of 3: glycerol-3-phosphate 1-O-acyltransferase (EC 2.3.1.15). Genes: MNEG_10600 (A0A0D2KNY5)
  sn-glycerol 3-phosphate + an acyl-CoA = a 1-acyl-sn-glycero-3-phosphate + CoA [RHEA:15325]

Not placed at a step:
Other members. Genes: MNEG_9713 (A0A0D2KRR6)
